Organism: Rattus norvegicus (translated from human by orthology)
Evidence: text mining, prediction, high-throughput screens or automatic expansion of pathway diagrams; not curated as such by hand

Text-mined or predicted regulation:
Transcription factors without a cited paper, each regulates transcription of [this gene product]: A6HJD2, A6JIQ4, A6JMJ5 [ENCODE-proximal]; A6IHU9, E2f4, Ets1 [PAZAR, DoRothEA confidence D]; Myc [RegNetwork, TRED, DoRothEA confidence D]

Target: A6JL77
Identifier: A6JL77